One subsystem of Gut microbiome atlas model msp_1000, a genome-scale metabolic model of unclassified Barnesiellaceae (metagenomic species pangenome msp_1000): 8 reactions.
The model file names no subsystems; reactions are grouped by the subsystem or pathway that their identifiers have in BiGG, VMH, KEGG or MetaCyc, so a group may be only a fragment of its pathway.

- NADP + 5-10-Methylenetetrahydrofolate ⇌ NADPH + 5-10-Methenyltetrahydrofolate in the cytosol. 5,10-methylenetetrahydrofolate:NADP+ oxidoreductase (EC 1.5.1.5), no gene assigned.
- H2O + 5-10-Methenyltetrahydrofolate ⇌ H+ + 10-Formyltetrahydrofolate in the cytosol. 5,10-Methenyltetrahydrofolate 5-hydrolase(decyclizing) (EC 3.5.4.9, 6.3.4.3), no gene assigned.
- 10-Formyltetrahydrofolate + L-Methionyl-tRNA → H+ + Tetrahydrofolate + N-Formylmethionyl-tRNA in the cytosol. 10-Formyltetrahydrofolate:L-methionyl-tRNA N-formyltransferase (EC 2.1.2.9), no gene assigned.
- 2 NAD + Tetrahydrofolate ⇌ 2 NADH + 2 H+ + Folate in the cytosol. 5,6,7,8-Tetrahydrofolate:NAD+ oxidoreductase (EC 1.5.1.3), no gene assigned.
- H2O + 5-10-Methenyltetrahydrofolate + GAR → 2 H+ + Tetrahydrofolate + N-Formyl-GAR in the cytosol. rxn03005 (EC 2.1.2.2), no gene assigned.
- NADPH + H+ + 5-10-Methylenetetrahydrofolate → NADP + 5-Methyltetrahydrofolate in the cytosol. 5-methyltetrahydrofolate:NADP+ oxidoreductase (EC 1.5.1.20, 1.7.99.5), no gene assigned.
- ATP + 5-Formyltetrahydrofolate → ADP + Phosphate + 5-10-Methenyltetrahydrofolate in the cytosol. 5-Formyltetrahydrofolate cyclo-ligase (ADP-forming) (EC 6.3.3.2), no gene assigned.
- NADH + H+ + 5-10-Methylenetetrahydrofolate → NAD + 5-Methyltetrahydrofolate in the cytosol. 5-methyltetrahydrofolate:NAD+ oxidoreductase (EC 1.5.1.20), no gene assigned.

Subsystem: One carbon pool by folate